Lipoic acid metabolism - Endosymbiont of unidentified scaly snail isolate Monju
KEGG pathway enm00785
Organism: Endosymbiont of unidentified scaly snail isolate Monju (Prokaryotes > Bacteria > other Gammaproteobacteria > unclassified Gammaproteobacteria)
The steps and any description are KEGG's general ones. This genome's genes are matched to them by orthology.
Class: Metabolism > Metabolism of cofactors and vitamins

Pyruvate oxidation, pyruvate => acetyl-CoA (module M00307, complete in this genome)
1) Pyruvate + Thiamin diphosphate => 2-(alpha-Hydroxyethyl)thiamine diphosphate. Pyruvate + Thiamin diphosphate <=> 2-(alpha-Hydroxyethyl)thiamine diphosphate + CO2 (R00014, EC 1.2.4.1). Catalysed by pyruvate dehydrogenase E1 component: aceE (EBS_0556).
2) 2-(alpha-Hydroxyethyl)thiamine diphosphate + Enzyme N6-(lipoyl)lysine <=> [Dihydrolipoyllysine-residue acetyltransferase] S-acetyldihydrolipoyllysine + Thiamin diphosphate (R03270, EC 1.2.4.1). Catalysed by pyruvate dehydrogenase E1 component: aceE.
3) [Dihydrolipoyllysine-residue acetyltransferase] S-acetyldihydrolipoyllysine => Acetyl-CoA + Enzyme N6-(dihydrolipoyl)lysine. Acetyl-CoA + Enzyme N6-(dihydrolipoyl)lysine <=> CoA + [Dihydrolipoyllysine-residue acetyltransferase] S-acetyldihydrolipoyllysine (R02569, EC 2.3.1.12). Catalysed by pyruvate dehydrogenase E2 component (dihydrolipoyllysine-residue acetyltransferase): aceF (EBS_0557).
- Alternative to steps 1-3: Pyruvate => Acetyl-CoA. Pyruvate + CoA + NAD+ <=> Acetyl-CoA + CO2 + NADH + H+ (R00209, EC 1.2.1.104). Catalysed by pyruvate dehydrogenase E1 component: aceE; dihydrolipoyl dehydrogenase: EBS_0558, EBS_1470; pyruvate dehydrogenase E2 component (dihydrolipoyllysine-residue acetyltransferase): aceF.
4) Enzyme N6-(dihydrolipoyl)lysine <=> Enzyme N6-(lipoyl)lysine. Enzyme N6-(dihydrolipoyl)lysine + NAD+ <=> Enzyme N6-(lipoyl)lysine + NADH + H+ (R07618, EC 1.8.1.4). Catalysed by dihydrolipoyl dehydrogenase: EBS_0558, EBS_1470.

Lipoic acid biosynthesis, plants and bacteria, octanoyl-ACP => dihydrolipoyl-E2/H (module M00881, complete in this genome)
1) Octanoyl-[acp] => [Lipoyl-carrier protein E2]-N6-octanoyl-L-lysine. Octanoyl-[acp] + Lipoyl-carrier protein E2 <=> [Lipoyl-carrier protein E2]-N6-octanoyl-L-lysine + Acyl-carrier protein (R12427, EC 2.3.1.181). Catalysed by lipoyl(octanoyl) transferase: lipB (EBS_0137).
2) [Lipoyl-carrier protein E2]-N6-octanoyl-L-lysine => Enzyme N6-(dihydrolipoyl)lysine. [Lipoyl-carrier protein E2]-N6-octanoyl-L-lysine + [Fe-S] cluster scaffold protein carrying a [4Fe-4S]2+ cluster + 2 S-Adenosyl-L-methionine + 2 Reduced [2Fe-2S] ferredoxin + 8 H+ <=> Enzyme N6-(dihydrolipoyl)lysine + [Fe-S] cluster scaffold protein + 2 Hydrogen sulfide + 4 Fe2+ + 2 L-Methionine + 2 5'-Deoxyadenosine + 2 Oxidized [2Fe-2S] ferredoxin (R12423, EC 2.8.1.8). Catalysed by lipoyl synthase: lipA (EBS_0136).
3) From the substrate of step 1: Octanoyl-[acp] => [Glycine cleavage system H]-N6-octanoyl-L-lysine. Octanoyl-[acp] + Glycine cleavage system H <=> [Glycine cleavage system H]-N6-octanoyl-L-lysine + Acyl-carrier protein (R12428, EC 2.3.1.181). Catalysed by lipoyl(octanoyl) transferase: lipB.
4) [Glycine cleavage system H]-N6-octanoyl-L-lysine => Dihydrolipoylprotein. [Glycine cleavage system H]-N6-octanoyl-L-lysine + [Fe-S] cluster scaffold protein carrying a [4Fe-4S]2+ cluster + 2 S-Adenosyl-L-methionine + 2 Reduced [2Fe-2S] ferredoxin + 8 H+ <=> Dihydrolipoylprotein + [Fe-S] cluster scaffold protein + 2 Hydrogen sulfide + 4 Fe2+ + 2 L-Methionine + 2 5'-Deoxyadenosine + 2 Oxidized [2Fe-2S] ferredoxin (R12424, EC 2.8.1.8). Catalysed by lipoyl synthase: lipA.

Glycine cleavage system (module M00621, complete in this genome)
1) Glycine + Lipoylprotein <=> [Protein]-S8-aminomethyldihydrolipoyllysine + CO2 (R03425, EC 1.4.4.2). Catalysed by glycine cleavage system P protein (glycine dehydrogenase) subunit 1: EBS_2320; glycine cleavage system P protein (glycine dehydrogenase) subunit 2: EBS_2318.
2) [Protein]-S8-aminomethyldihydrolipoyllysine + Tetrahydrofolate <=> Dihydrolipoylprotein + 5,10-Methylenetetrahydrofolate + Ammonia (R04125, EC 2.1.2.10). Catalysed by glycine cleavage system T protein (aminomethyltransferase): gcvT (EBS_2322).
3) Dihydrolipoylprotein <=> Lipoylprotein. Dihydrolipoylprotein + NAD+ <=> Lipoylprotein + NADH + H+ (R03815, EC 1.8.1.4). Catalysed by dihydrolipoyl dehydrogenase: EBS_0558, EBS_1470.
4) From the substrate of step 2: Glycine + Tetrahydrofolate => Ammonia + 5,10-Methylenetetrahydrofolate. Glycine + Tetrahydrofolate + NAD+ <=> 5,10-Methylenetetrahydrofolate + Ammonia + CO2 + NADH + H+ (R01221, EC 1.4.1.27). Catalysed by glycine cleavage system P protein (glycine dehydrogenase) subunit 1: EBS_2320; glycine cleavage system P protein (glycine dehydrogenase) subunit 2: EBS_2318; dihydrolipoyl dehydrogenase: EBS_0558, EBS_1470; glycine cleavage system T protein (aminomethyltransferase): gcvT; glycine cleavage system H protein: gcvH (EBS_2321).

Further reactions
- 2-Oxoglutarate + Thiamin diphosphate => 3-Carboxy-1-hydroxypropyl-ThPP. 2-Oxoglutarate + Thiamin diphosphate <=> 3-Carboxy-1-hydroxypropyl-ThPP + CO2 (R00621, EC 1.2.4.2). Catalysed by 2-oxoglutarate dehydrogenase E1 component: sucA (EBS_0588).
- 3-Carboxy-1-hydroxypropyl-ThPP + Enzyme N6-(lipoyl)lysine <=> [Dihydrolipoyllysine-residue succinyltransferase] S-succinyldihydrolipoyllysine + Thiamin diphosphate (R03316, EC 1.2.4.2). Catalysed by 2-oxoglutarate dehydrogenase E1 component: sucA.
- [Dihydrolipoyllysine-residue succinyltransferase] S-glutaryldihydrolipoyllysine => Enzyme N6-(dihydrolipoyl)lysine + Glutaryl-CoA. Glutaryl-CoA + Enzyme N6-(dihydrolipoyl)lysine <=> CoA + [Dihydrolipoyllysine-residue succinyltransferase] S-glutaryldihydrolipoyllysine (R02571, EC 2.3.1.61). Catalysed by 2-oxoglutarate dehydrogenase E2 component (dihydrolipoamide succinyltransferase): sucB (EBS_0587).
- [Dihydrolipoyllysine-residue succinyltransferase] S-succinyldihydrolipoyllysine => Succinyl-CoA + Enzyme N6-(dihydrolipoyl)lysine. Succinyl-CoA + Enzyme N6-(dihydrolipoyl)lysine <=> CoA + [Dihydrolipoyllysine-residue succinyltransferase] S-succinyldihydrolipoyllysine (R02570, EC 2.3.1.61). Catalysed by 2-oxoglutarate dehydrogenase E2 component (dihydrolipoamide succinyltransferase): sucB.

Modules complete in this genome
- Glycine cleavage system (M00621)
- Pyruvate oxidation, pyruvate => acetyl-CoA (M00307)
- Lipoic acid biosynthesis, plants and bacteria, octanoyl-ACP => dihydrolipoyl-E2/H (M00881)
